Pathway: Oxidative phosphorylation - Sedimentisphaera cyanobacteriorum L21-RPul-D3
KEGG pathway pbu00190
Organism: Sedimentisphaera cyanobacteriorum L21-RPul-D3 (Prokaryotes > Bacteria > Planctomycetota > Sedimentisphaera)
Derived from the reference map by orthology, which does not show that the pathway is active here.
Class: Metabolism > Energy metabolism

Reactions:
* Ubiquinone + NADH + H+ => Ubiquinol + NAD+. Ubiquinone + NADH + H+ + 4 H+ <=> Ubiquinol + NAD+ + 4 H+ (R11945, EC 7.1.1.2). Catalysed by NADH-quinone oxidoreductase subunit E: hndA_3 (L21SP3_01285); NADH-quinone oxidoreductase subunit F: hndC_1 (L21SP3_00033), hndC_4 (L21SP3_01284); NADH-quinone oxidoreductase subunit G: hndD_3 (L21SP3_01283); NADH-quinone oxidoreductase subunit J: L21SP3_00281.

Other genes on the map:
* atpA (L21SP3_00887): ATP synthase subunit alpha [K02111; EC 7.1.2.2, 7.2.2.1]
* atpD (L21SP3_00889): ATP synthase subunit beta [K02112; EC 7.1.2.2, 7.2.2.1]
* atpG (L21SP3_00888): F-ATPase gamma subunit [K02115]
* atpH (L21SP3_00886): F-type ATPase subunit delta [K02113]
* atpC (L21SP3_00890): Na(+)-translocating ATPase subunit epsilon [K02114]
* atpB (L21SP3_00883): F-ATPase subunit 6 [K02108]
* atpF (L21SP3_00885): F-type ATPase subunit b [K02109]
* atpE (L21SP3_00884): Lipid-binding protein [K02110]
* ntpA (L21SP3_00474): V-type sodium ATPase catalytic subunit A [K02117; EC 7.1.2.2, 7.2.2.1]
* ntpB (L21SP3_00475): V-type sodium pump subunit B [K02118]
* ntpC (L21SP3_00472): V-type sodium pump subunit C [K02119]
* ntpD (L21SP3_00476): V-type sodium pump subunit D [K02120]
* L21SP3_00471: V-type ATP synthase subunit E [K02121]
* ntpG (L21SP3_00473): V-type sodium pump subunit G [K02122]
* L21SP3_00468: hypothetical protein [K02107]
* L21SP3_00469: V-type ATP synthase subunit I [K02123]
* ntpK (L21SP3_00470): Sodium ATPase proteolipid component [K02124]
* ppk (L21SP3_02216): Polyphosphate kinase [K00937; EC 2.7.4.1]

Modules complete in this genome:
* F-type ATPase, prokaryotes and chloroplasts (M00157)
* V/A-type ATPase, prokaryotes (M00159)
